XMP biosynthesis via de novo pathway in Cellulomonas algicola

Class: Purine metabolism. Proteins placed by automatic annotation (unreviewed entries).

Sub-pathway: XMP from IMP
Step 1 of 1: IMP dehydrogenase (EC 1.1.1.205). Genes: guaB (CTKZ_28820, A0A401V330)
  IMP + NAD(+) + H2O = XMP + NADH + H(+) [RHEA:11708]
